CTP biosynthesis via salvage pathway in Rhinopithecus roxellana

Class: Pyrimidine metabolism. Proteins placed by automatic annotation (unreviewed entries).

Sub-pathway: CTP from cytidine
Step 1 of 3: uridine/cytidine kinase (EC 2.7.1.48). Genes: UCK1 (A0A2K6NMF5), UCKL1 (A0A2K6PQW6), UCK2 (A0A2K6R3N9)
  uridine + ATP = UMP + ADP + H(+) [RHEA:16825]
  cytidine + ATP = CMP + ADP + H(+) [RHEA:24674]
Step 1 of 3: uridine/cytidine kinase (EC 2.7.1.48). Genes: UCK1 (A0A2K6NME0), UCKL1 (A0A2K6PQX6), UCK2 (A0A2K6R3Q4)
  cytidine + ATP = CMP + ADP + H(+) [RHEA:24674]
  uridine + ATP = UMP + ADP + H(+) [RHEA:16825]
